Organism: Parachlamydia acanthamoebae UV-7, genome GCF_000253035.1 (Chlamydiota); 14 of 15 orthologous groups of one pathway present.

- NuoB, NADH:ubiquinone oxidoreductase 20 kD subunit (chain B) or related Fe-S oxidoreductase (COG0377; EC 7.1.1.2): PUV_RS12440 (WP_006342123.1, 157 aa)
- NuoD, NADH:ubiquinone oxidoreductase 49 kD subunit (chain D) (COG0649; EC 7.1.1.2): PUV_RS12430 (WP_013925693.1, 401 aa)
- NuoK, NADH:ubiquinone oxidoreductase subunit 11 or 4L (chain K) (COG0713; EC 7.1.1.2): PUV_RS12395 (WP_006342114.1, 99 aa)
- NuoA, NADH:ubiquinone oxidoreductase subunit 3 (chain A) (COG0838; EC 7.1.1.2): PUV_RS12445 (WP_006342124.1, 118 aa)
- NuoJ, NADH:ubiquinone oxidoreductase subunit 6 (chain J) (COG0839; EC 7.1.1.2): PUV_RS12400 (WP_006342115.1, 168 aa)
- NuoC, NADH:ubiquinone oxidoreductase 27 kD subunit (chain C) (COG0852; EC 7.1.1.2): PUV_RS12435 (WP_006342122.1, 173 aa)
- NuoH, NADH:ubiquinone oxidoreductase subunit 1 (chain H) (COG1005; EC 7.1.1.2): PUV_RS12410 (WP_006342117.1, 325 aa)
- NuoN, NADH:ubiquinone oxidoreductase subunit 2 (chain N) (COG1007; EC 7.1.1.2): PUV_RS12380 (WP_013925687.1, 479 aa)
- NuoM, NADH:ubiquinone oxidoreductase subunit 4 (chain M) (COG1008; EC 7.1.1.2): PUV_RS12385 (WP_036746459.1, 485 aa)
- NuoL, Membrane H+-translocase/NADH:ubiquinone oxidoreductase subunit 5 (chain L)/Multisubunit Na+/H+ antiporter, MnhA subunit (COG1009; EC 7.1.1.2): PUV_RS12390 (WP_013925689.1, 623 aa)
- NuoG, NADH dehydrogenase/NADH:ubiquinone oxidoreductase 75 kD subunit (chain G) (COG1034; EC 7.1.1.2): PUV_RS12415 (WP_013925691.1, 771 aa)
- NuoI, Formate hydrogenlyase subunit 6/NADH:ubiquinone oxidoreductase 23 kD subunit (chain I) (COG1143; EC 7.1.1.2): PUV_RS07980 (WP_006341044.1, 120 aa), PUV_RS12405 (WP_006342116.1, 157 aa), PUV_RS12495 (WP_013925698.1, 611 aa)
- NuoF, NADH:ubiquinone oxidoreductase, NADH-binding 51 kD subunit (chain F) (COG1894; EC 7.1.1.2): PUV_RS12420 (WP_006342119.1, 432 aa)
- NuoE, NADH:ubiquinone oxidoreductase 24 kD subunit (chain E) (COG1905; EC 7.1.1.2): PUV_RS12425 (WP_013925692.1, 171 aa)
Not found in this genome: NDUFA12 (COG3761)

Pathway or system: NADH dehydrogenase.
